L-proline biosynthesis in Dactylococcopsis salina PCC 8305

Class: Amino-acid biosynthesis. Proteins placed by automatic annotation (unreviewed entries).

Sub-pathway: L-glutamate 5-semialdehyde from L-glutamate
Step 1 of 2: glutamate 5-kinase (EC 2.7.2.11). Genes: proB (Dacsa_3621, K9YYS4)
  L-glutamate + ATP = L-glutamyl 5-phosphate + ADP [RHEA:14877]
Step 2 of 2: glutamate-5-semialdehyde dehydrogenase (EC 1.2.1.41). Genes: proA (Dacsa_0633, K9YTG0), proA (Dacsa_3426, K9Z022)
  L-glutamate 5-semialdehyde + phosphate + NADP(+) = L-glutamyl 5-phosphate + NADPH + H(+) [RHEA:19541]

Sub-pathway: L-proline from L-glutamate 5-semialdehyde
Step 1 of 1: pyrroline-5-carboxylate reductase (EC 1.5.1.2). Genes: proC (Dacsa_0155, K9YRI5)
  L-proline + NAD(+) = (S)-1-pyrroline-5-carboxylate + NADH + 2 H(+) [RHEA:14105]
  L-proline + NADP(+) = (S)-1-pyrroline-5-carboxylate + NADPH + 2 H(+) [RHEA:14109]
